Clusters of the STRING functional association network
Organism: Loktanella salsilacus
Each line gives the genes, then the name.

SFL49149.1 (Transposase); SFL49162.1 (Transposase); SFL49172.1 (Transposase); SFL68942.1 (Transposase IS66 family protein); SFL71355.1 (IS66 C-terminal element); SFL75685.1 (Transposase) -> DDE transposase sub-family, and IS66 Orf2 like protein
SFL09713.1 (Transposase); SFL09730.1 (Transposase); SFL09753.1 (Transposase C of IS166 homeodomain-containing protein); SFL21826.1 (Transposase); SFL21843.1 (Transposase); SFL21861.1 (Transposase); SFL49223.1 (IS66 C-terminal element); SFL65803.1 (IS66 C-terminal element) -> Transposase IS66, Orf2, and DDE transposase sub-family
SFL63940.1 (Hypothetical protein); SFL63979.1 (Integrase core domain-containing protein); SFL63998.1 (Transposase IS116/IS110/IS902 family protein); SFL64038.1 (Hypothetical protein); SFL74735.1 (Transposase, IS30 family); SFL75889.1 (Hypothetical protein); SFL75915.1 (Helix-turn-helix domain-containing protein) -> Mixed, incl. Helix-turn-helix domain, and DDE transposase retroviral integrase sub-family
SFK80751.1 (Integrase core domain-containing protein); SFL60798.1 (Integrase core domain-containing protein); SFL64077.1 (Transposase); SFL64097.1 (Transposase InsO and inactivated derivatives); SFL74698.1 (Putative transposase); SFL74715.1 (Putative transposase) -> DDE transposase retroviral integrase sub-family, and Transposase
SFK92274.1 (AraC family transcriptional regulator, regulatory protein of adaptativ); rpoD (RNA polymerase, sigma 70 subunit, RpoD); rpoH (RNA polymerase, sigma 32 subunit, RpoH); SFL20824.1 (Transcriptional regulator, CarD family); SFL35735.1 (GcrA cell cycle regulator); SFL37579.1 (RNA polymerase, sigma 32 subunit, RpoH) -> RNA polymerase sigma-70, and Response to starvation
SFL62612.1 (Putative transposase); SFL64133.1 (Polymer-forming protein); SFL64153.1 (Putative transposase); SFL64211.1 (tRNA synthetases class I (W and Y)); SFL64234.1 (Transposase); SFL72387.1 (Putative transposase); SFL74905.1 (DDE domain-containing protein); SFL75245.1 (Transposase (or an inactivated derivative)) -> DDE domain, and Bactofilin A/B
SFK82641.1 (Short repeat of unknown function); SFK82658.1 (Oleate hydratase); SFK82674.1 (Hypothetical protein); SFL09321.1 (Hypothetical protein); SFL09334.1 (Hypothetical protein); SFL18256.1 (IstB-like ATP binding protein); SFL28854.1 (IstB-like ATP binding protein); SFL29548.1 (Hypothetical protein); SFL43784.1 (DNA replication protein DnaC); SFL43803.1 (Integrase core domain-containing protein); SFL43821.1 (Transposase (or an inactivated derivative)); SFL49190.1 (Transposase); SFL58302.1 (DNA replication protein DnaC); SFL58318.1 (Integrase core domain-containing protein); SFL59147.1 (Predicted membrane protein); SFL59177.1 (impB/mucB/samB family C-terminal domain-containing protein); SFL59202.1 (IstB-like ATP binding protein); SFL62258.1 (Hypothetical protein); SFL65354.1 (Integrase core domain-containing protein); SFL65375.1 (DNA replication protein DnaC); SFL70450.1 (IstB-like ATP binding protein); SFL70475.1 (Transposase) -> Mixed, incl. Primosome complex, and DDE transposase retroviral integrase sub-family
SFL09321.1 (Hypothetical protein); SFL09334.1 (Hypothetical protein); SFL18256.1 (IstB-like ATP binding protein); SFL28854.1 (IstB-like ATP binding protein); SFL43784.1 (DNA replication protein DnaC); SFL43803.1 (Integrase core domain-containing protein); SFL43821.1 (Transposase (or an inactivated derivative)); SFL49190.1 (Transposase); SFL58302.1 (DNA replication protein DnaC); SFL58318.1 (Integrase core domain-containing protein); SFL59147.1 (Predicted membrane protein); SFL59177.1 (impB/mucB/samB family C-terminal domain-containing protein); SFL59202.1 (IstB-like ATP binding protein); SFL65354.1 (Integrase core domain-containing protein); SFL65375.1 (DNA replication protein DnaC); SFL70450.1 (IstB-like ATP binding protein); SFL70475.1 (Transposase) -> Primosome complex, and DDE transposase retroviral integrase sub-family
SFL43784.1 (DNA replication protein DnaC); SFL43803.1 (Integrase core domain-containing protein); SFL43821.1 (Transposase (or an inactivated derivative)); SFL58302.1 (DNA replication protein DnaC); SFL58318.1 (Integrase core domain-containing protein); SFL65354.1 (Integrase core domain-containing protein); SFL65375.1 (DNA replication protein DnaC) -> Primosome complex
SFL18256.1 (IstB-like ATP binding protein); SFL28854.1 (IstB-like ATP binding protein); SFL49190.1 (Transposase); SFL70450.1 (IstB-like ATP binding protein); SFL70475.1 (Transposase) -> IstB-like ATP-binding protein, and DDE transposase retroviral integrase sub-family
SFK88772.1 (Hypothetical protein); SFK93044.1 (Glyoxalase family protein); SFK99103.1 (Hypothetical protein); SFL23727.1 (Catechol 2,3-dioxygenase); SFL38775.1 (Hypothetical protein); SFL41842.1 (Hypothetical protein); SFL61110.1 (Hypothetical protein); SFL63630.1 (Hypothetical protein); SFL63824.1 (Hypothetical protein); SFL63655.1 (Hypothetical protein); SFL63677.1 (Phospholipase/carboxylesterase); SFL63700.1 (Glyoxalase/Bleomycin resistance protein/Dioxygenase superfamily protei); SFL63722.1 (Catechol 2,3-dioxygenase); SFL63741.1 (Transcriptional regulator, HxlR family); SFL63766.1 (Hypothetical protein); SFL63803.1 (Transcriptional regulator, HxlR family); SFL73213.1 (Hypothetical protein); SFL75011.1 (Hypothetical protein); SFL75035.1 (Transposase InsO and inactivated derivatives) -> Mixed, incl. Glyoxalase/Bleomycin resistance protein/Dioxygenase superfamily, and HxlR-like helix-turn-helix
SFK93044.1 (Glyoxalase family protein); SFL23727.1 (Catechol 2,3-dioxygenase); SFL63655.1 (Hypothetical protein); SFL63677.1 (Phospholipase/carboxylesterase); SFL63700.1 (Glyoxalase/Bleomycin resistance protein/Dioxygenase superfamily protei); SFL63722.1 (Catechol 2,3-dioxygenase) -> L-methylmalonyl-CoA metabolic process, and Serine hydrolase (FSH1)
SFK88772.1 (Hypothetical protein); SFK99103.1 (Hypothetical protein); SFL61110.1 (Hypothetical protein); SFL75011.1 (Hypothetical protein); SFL75035.1 (Transposase InsO and inactivated derivatives) -> DDE transposase sub-family, and Transposase activity
SFK84628.1 (Hypothetical protein); SFK84648.1 (Hypothetical protein); SFK84664.1 (DNA binding domain-containing protein, excisionase family); SFK84681.1 (Hypothetical protein); SFK84701.1 (Hypothetical protein); SFK84719.1 (Site-specific recombinase XerD); SFL01278.1 (Hypothetical protein); SFL01294.1 (GIY-YIG catalytic domain-containing protein); SFL01308.1 (DNA (cytosine-5)-methyltransferase 1); SFL01336.1 (Hypothetical protein); SFL01353.1 (Hypothetical protein); SFL01367.1 (Hypothetical protein); SFL30176.1 (Hook-length control protein FliK); SFL30192.1 (Hypothetical protein); SFL30224.1 (Transcriptional regulator, MucR family); SFL30242.1 (Hypothetical protein); SFL30276.1 (Hypothetical protein); SFL30291.1 (Hypothetical protein); SFL39509.1 (RNA-directed DNA polymerase); SFL39531.1 (Hypothetical protein); SFL39545.1 (Hypothetical protein); SFL39566.1 (Hypothetical protein); SFL39587.1 (DNA binding domain-containing protein, excisionase family); SFL39600.1 (Hypothetical protein); SFL39622.1 (Site-specific recombinase XerD); SFL55845.1 (Hypothetical protein); SFL55871.1 (Hypothetical protein); SFL55889.1 (DNA binding domain-containing protein, excisionase family); SFL55909.1 (Hypothetical protein); SFL55934.1 (Hypothetical protein); SFL55957.1 (Site-specific recombinase XerD) -> Mixed, incl. DNA primase activity, and Integrase, DNA-binding domain
SFK84628.1 (Hypothetical protein); SFK84648.1 (Hypothetical protein); SFK84664.1 (DNA binding domain-containing protein, excisionase family); SFK84681.1 (Hypothetical protein); SFK84701.1 (Hypothetical protein); SFK84719.1 (Site-specific recombinase XerD); SFL30176.1 (Hook-length control protein FliK); SFL30192.1 (Hypothetical protein); SFL30224.1 (Transcriptional regulator, MucR family); SFL30242.1 (Hypothetical protein); SFL30276.1 (Hypothetical protein); SFL30291.1 (Hypothetical protein); SFL39509.1 (RNA-directed DNA polymerase); SFL39531.1 (Hypothetical protein); SFL39545.1 (Hypothetical protein); SFL39566.1 (Hypothetical protein); SFL39587.1 (DNA binding domain-containing protein, excisionase family); SFL39600.1 (Hypothetical protein); SFL39622.1 (Site-specific recombinase XerD); SFL55845.1 (Hypothetical protein); SFL55871.1 (Hypothetical protein); SFL55889.1 (DNA binding domain-containing protein, excisionase family); SFL55909.1 (Hypothetical protein); SFL55934.1 (Hypothetical protein); SFL55957.1 (Site-specific recombinase XerD) -> Mixed, incl. DNA primase activity, and Integrase, DNA-binding domain
SFK84628.1 (Hypothetical protein); SFK84648.1 (Hypothetical protein); SFK84664.1 (DNA binding domain-containing protein, excisionase family); SFK84681.1 (Hypothetical protein); SFK84701.1 (Hypothetical protein); SFK84719.1 (Site-specific recombinase XerD); SFL39509.1 (RNA-directed DNA polymerase); SFL39531.1 (Hypothetical protein); SFL39545.1 (Hypothetical protein); SFL39566.1 (Hypothetical protein); SFL39587.1 (DNA binding domain-containing protein, excisionase family); SFL39600.1 (Hypothetical protein); SFL39622.1 (Site-specific recombinase XerD); SFL55845.1 (Hypothetical protein); SFL55871.1 (Hypothetical protein); SFL55889.1 (DNA binding domain-containing protein, excisionase family); SFL55909.1 (Hypothetical protein); SFL55934.1 (Hypothetical protein); SFL55957.1 (Site-specific recombinase XerD) -> Mixed, incl. DNA primase activity, and Integrase, DNA-binding domain
SFK84628.1 (Hypothetical protein); SFK84648.1 (Hypothetical protein); SFK84664.1 (DNA binding domain-containing protein, excisionase family); SFK84681.1 (Hypothetical protein); SFK84701.1 (Hypothetical protein); SFK84719.1 (Site-specific recombinase XerD); SFL55845.1 (Hypothetical protein); SFL55871.1 (Hypothetical protein); SFL55889.1 (DNA binding domain-containing protein, excisionase family); SFL55909.1 (Hypothetical protein); SFL55934.1 (Hypothetical protein); SFL55957.1 (Site-specific recombinase XerD) -> Mixed, incl. DNA primase activity, and Integrase, DNA-binding domain
SFK84628.1 (Hypothetical protein); SFK84648.1 (Hypothetical protein); SFK84664.1 (DNA binding domain-containing protein, excisionase family); SFK84681.1 (Hypothetical protein); SFK84701.1 (Hypothetical protein); SFK84719.1 (Site-specific recombinase XerD) -> Mixed, incl. DNA primase activity, and Integrase, DNA-binding domain
SFL55845.1 (Hypothetical protein); SFL55871.1 (Hypothetical protein); SFL55889.1 (DNA binding domain-containing protein, excisionase family); SFL55909.1 (Hypothetical protein); SFL55934.1 (Hypothetical protein); SFL55957.1 (Site-specific recombinase XerD) -> Mixed, incl. DNA primase activity, and Helix-turn-helix domain
SFL39545.1 (Hypothetical protein); SFL39566.1 (Hypothetical protein); SFL39587.1 (DNA binding domain-containing protein, excisionase family); SFL39600.1 (Hypothetical protein); SFL39622.1 (Site-specific recombinase XerD) -> DNA primase activity, and Helix-turn-helix domain
SFL30176.1 (Hook-length control protein FliK); SFL30192.1 (Hypothetical protein); SFL30224.1 (Transcriptional regulator, MucR family); SFL30242.1 (Hypothetical protein); SFL30276.1 (Hypothetical protein); SFL30291.1 (Hypothetical protein) -> Mixed, incl. FliK-like, C-terminal domain superfamily, and Zinc ion binding
SFL01278.1 (Hypothetical protein); SFL01294.1 (GIY-YIG catalytic domain-containing protein); SFL01308.1 (DNA (cytosine-5)-methyltransferase 1); SFL01336.1 (Hypothetical protein); SFL01353.1 (Hypothetical protein); SFL01367.1 (Hypothetical protein) -> Mixed, incl. GIY-YIG endonuclease, and DNA methylation on cytosine
SFL69714.1 (Hypothetical protein); SFL69727.1 (Hypothetical protein); SFL69746.1 (Hypothetical protein); SFL69761.1 (Hypothetical protein); SFL69775.1 (Hypothetical protein) -> Signal
SFK74842.1 (Transposase DDE domain-containing protein); SFL23172.1 (Putative transposase of IS4/5 family); SFL27314.1 (Transposase DDE domain-containing protein); SFL37101.1 (Putative transposase of IS4/5 family); SFL43194.1 (Transposase DDE domain-containing protein); SFL51712.1 (Putative transposase of IS4/5 family); SFL61473.1 (Transposase DDE domain-containing protein) -> Mixed, incl. Putative transposase IS4/IS5 family, and Putative transposase of IS4/5 family (DUF4096)
SFK86311.1 ([LSU ribosomal protein L11P]-lysine N-methyltransferase); SFK97066.1 (Hypothetical protein); SFK97078.1 (Glutamate--cysteine ligase); SFK97109.1 (16S rRNA (uracil1498-N3)-methyltransferase); gshB (Glutathione synthase); SFL23608.1 (Putative endonuclease); rsmI (16S rRNA (cytidine1402-2'-O)-methyltransferase); SFL23636.1 (Amino acid/amide ABC transporter substrate-binding protein, HAAT famil); glnD (UTP--GlnB (protein PII) uridylyltransferase, GlnD); murJ (Putative peptidoglycan lipid II flippase) -> Mixed, incl. Glutathione biosynthetic process, and GlnD PII-uridylyltransferase
SFL23608.1 (Putative endonuclease); rsmI (16S rRNA (cytidine1402-2'-O)-methyltransferase); SFL23636.1 (Amino acid/amide ABC transporter substrate-binding protein, HAAT famil); glnD (UTP--GlnB (protein PII) uridylyltransferase, GlnD); murJ (Putative peptidoglycan lipid II flippase) -> Mixed, incl. GlnD PII-uridylyltransferase, and RNA 2-O-methyltransferase activity
lpxC (UDP-3-O-[3-hydroxymyristoyl] N-acetylglucosamine deacetylase); SFK73975.1 (Uncharacterized conserved protein YjiS, DUF1127 family); fabZ (3-hydroxyacyl-[acyl-carrier-protein] dehydratase); lpxA (acyl-[acyl-carrier-protein]--UDP-N- acetylglucosamine O-acyltransferas); SFK79278.1 (Hypothetical protein); SFK79302.1 (lipid-A-disaccharide synthase); rsmA (Dimethyladenosine transferase); pdxA (4-hydroxythreonine-4-phosphate dehydrogenase); SFK81843.1 (Periplasmic chaperone for outer membrane proteins SurA); lptD (LPS-assembly protein); SFK81884.1 (Lipopolysaccharide export system permease protein); SFK81899.1 (Lipopolysaccharide export system permease protein); SFK78654.1 (UDP-3-O-[3-hydroxymyristoyl] glucosamine N-acyltransferase); SFK86350.1 (Uncharacterized conserved protein YjiS, DUF1127 family); ruvC (Holliday junction endonuclease RuvC); ruvA (Holliday junction DNA helicase subunit RuvA); ruvB (Holliday junction DNA helicase subunit RuvB); SFK86417.1 (Hypothetical protein); SFK86441.1 (acyl-CoA thioester hydrolase); tolQ (Cell division and transport-associated protein TolQ); SFK86486.1 (Cell division and transport-associated protein TolR); SFK86500.1 (Cell division and transport-associated protein TolA); tolB (TolB protein); pal (Peptidoglycan-associated lipoprotein); SFK86566.1 (Tol-pal system protein YbgF); tilS (tRNA(Ile)-lysidine synthase); SFK86622.1 (MOSC domain-containing protein); SFK87438.1 (Phosphotransferase system, enzyme I, PtsP); lpxK (lipid-A-disaccharide kinase); SFL00671.1 (3-deoxy-D-manno-octulosonic-acid transferase); SFL01986.1 (KDO2-lipid IV(A) lauroyltransferase); SFL13833.1 (3-deoxy-manno-octulosonate cytidylyltransferase (CMP-KDO synthetase)); SFL13959.1 (PTS IIA-like nitrogen-regulatory protein PtsN); hpf (Ribosomal subunit interface protein); SFL13995.1 (Lipopolysaccharide export system ATP-binding protein); SFL14013.1 (Lipopolysaccharide export system protein LptA); SFL14030.1 (Lipopolysaccharide export system protein LptC); SFL14044.1 (Arabinose-5-phosphate isomerase); SFL14066.1 (Ribonuclease D); SFL14086.1 (Metal-dependent hydrolase, endonuclease/exonuclease/phosphatase family); SFL14105.1 (Cardiolipin synthetase 2); SFL40926.1 (UPF0042 nucleotide-binding protein); SFL40945.1 (PTS system, mannose-specific IIA component); SFL40967.1 (Phosphocarrier protein); SFL40987.1 (Putative hemolysin); kdsA (2-dehydro-3-deoxyphosphooctonate aldolase (KDO 8-P synthase)) -> Mixed, incl. Liposaccharide metabolic process, and Import across plasma membrane
lpxC (UDP-3-O-[3-hydroxymyristoyl] N-acetylglucosamine deacetylase); fabZ (3-hydroxyacyl-[acyl-carrier-protein] dehydratase); lpxA (acyl-[acyl-carrier-protein]--UDP-N- acetylglucosamine O-acyltransferas); SFK79278.1 (Hypothetical protein); SFK79302.1 (lipid-A-disaccharide synthase); rsmA (Dimethyladenosine transferase); pdxA (4-hydroxythreonine-4-phosphate dehydrogenase); SFK81843.1 (Periplasmic chaperone for outer membrane proteins SurA); lptD (LPS-assembly protein); SFK81884.1 (Lipopolysaccharide export system permease protein); SFK81899.1 (Lipopolysaccharide export system permease protein); SFK78654.1 (UDP-3-O-[3-hydroxymyristoyl] glucosamine N-acyltransferase); SFK87438.1 (Phosphotransferase system, enzyme I, PtsP); lpxK (lipid-A-disaccharide kinase); SFL00671.1 (3-deoxy-D-manno-octulosonic-acid transferase); SFL01986.1 (KDO2-lipid IV(A) lauroyltransferase); SFL13833.1 (3-deoxy-manno-octulosonate cytidylyltransferase (CMP-KDO synthetase)); SFL13959.1 (PTS IIA-like nitrogen-regulatory protein PtsN); hpf (Ribosomal subunit interface protein); SFL13995.1 (Lipopolysaccharide export system ATP-binding protein); SFL14013.1 (Lipopolysaccharide export system protein LptA); SFL14030.1 (Lipopolysaccharide export system protein LptC); SFL14044.1 (Arabinose-5-phosphate isomerase); SFL14066.1 (Ribonuclease D); SFL14086.1 (Metal-dependent hydrolase, endonuclease/exonuclease/phosphatase family); SFL14105.1 (Cardiolipin synthetase 2); SFL40926.1 (UPF0042 nucleotide-binding protein); SFL40945.1 (PTS system, mannose-specific IIA component); SFL40967.1 (Phosphocarrier protein); SFL40987.1 (Putative hemolysin); kdsA (2-dehydro-3-deoxyphosphooctonate aldolase (KDO 8-P synthase)) -> Mixed, incl. Glycolipid metabolic process, and Import across plasma membrane
lpxC (UDP-3-O-[3-hydroxymyristoyl] N-acetylglucosamine deacetylase); fabZ (3-hydroxyacyl-[acyl-carrier-protein] dehydratase); lpxA (acyl-[acyl-carrier-protein]--UDP-N- acetylglucosamine O-acyltransferas); SFK79278.1 (Hypothetical protein); SFK79302.1 (lipid-A-disaccharide synthase); rsmA (Dimethyladenosine transferase); pdxA (4-hydroxythreonine-4-phosphate dehydrogenase); SFK81843.1 (Periplasmic chaperone for outer membrane proteins SurA); lptD (LPS-assembly protein); SFK81884.1 (Lipopolysaccharide export system permease protein); SFK81899.1 (Lipopolysaccharide export system permease protein); SFK78654.1 (UDP-3-O-[3-hydroxymyristoyl] glucosamine N-acyltransferase); lpxK (lipid-A-disaccharide kinase); SFL00671.1 (3-deoxy-D-manno-octulosonic-acid transferase); SFL01986.1 (KDO2-lipid IV(A) lauroyltransferase); SFL13833.1 (3-deoxy-manno-octulosonate cytidylyltransferase (CMP-KDO synthetase)); SFL13995.1 (Lipopolysaccharide export system ATP-binding protein); SFL14013.1 (Lipopolysaccharide export system protein LptA); SFL14044.1 (Arabinose-5-phosphate isomerase); kdsA (2-dehydro-3-deoxyphosphooctonate aldolase (KDO 8-P synthase)) -> Mixed, incl. Glycolipid metabolic process, and Gram-negative-bacterium-type cell outer membrane assembly
lpxC (UDP-3-O-[3-hydroxymyristoyl] N-acetylglucosamine deacetylase); fabZ (3-hydroxyacyl-[acyl-carrier-protein] dehydratase); lpxA (acyl-[acyl-carrier-protein]--UDP-N- acetylglucosamine O-acyltransferas); SFK79278.1 (Hypothetical protein); SFK79302.1 (lipid-A-disaccharide synthase); SFK78654.1 (UDP-3-O-[3-hydroxymyristoyl] glucosamine N-acyltransferase); lpxK (lipid-A-disaccharide kinase); SFL00671.1 (3-deoxy-D-manno-octulosonic-acid transferase); SFL01986.1 (KDO2-lipid IV(A) lauroyltransferase); SFL13833.1 (3-deoxy-manno-octulosonate cytidylyltransferase (CMP-KDO synthetase)); SFL14044.1 (Arabinose-5-phosphate isomerase); kdsA (2-dehydro-3-deoxyphosphooctonate aldolase (KDO 8-P synthase)) -> Glycolipid metabolic process, and Lipopolysaccharide biosynthesis
lpxK (lipid-A-disaccharide kinase); SFL00671.1 (3-deoxy-D-manno-octulosonic-acid transferase); SFL01986.1 (KDO2-lipid IV(A) lauroyltransferase); SFL13833.1 (3-deoxy-manno-octulosonate cytidylyltransferase (CMP-KDO synthetase)); SFL14044.1 (Arabinose-5-phosphate isomerase); kdsA (2-dehydro-3-deoxyphosphooctonate aldolase (KDO 8-P synthase)) -> Mixed, incl. Lipopolysaccharide biosynthesis, and SIS domain
lpxC (UDP-3-O-[3-hydroxymyristoyl] N-acetylglucosamine deacetylase); fabZ (3-hydroxyacyl-[acyl-carrier-protein] dehydratase); lpxA (acyl-[acyl-carrier-protein]--UDP-N- acetylglucosamine O-acyltransferas); SFK79302.1 (lipid-A-disaccharide synthase); SFK78654.1 (UDP-3-O-[3-hydroxymyristoyl] glucosamine N-acyltransferase) -> Lipid A biosynthesis
lptD (LPS-assembly protein); SFK81884.1 (Lipopolysaccharide export system permease protein); SFK81899.1 (Lipopolysaccharide export system permease protein); SFL13995.1 (Lipopolysaccharide export system ATP-binding protein); SFL14013.1 (Lipopolysaccharide export system protein LptA) -> Permease LptG/LptF-related, and Lipopolysaccharide transport
SFK87438.1 (Phosphotransferase system, enzyme I, PtsP); SFL13959.1 (PTS IIA-like nitrogen-regulatory protein PtsN); hpf (Ribosomal subunit interface protein); SFL14030.1 (Lipopolysaccharide export system protein LptC); SFL14066.1 (Ribonuclease D); SFL14086.1 (Metal-dependent hydrolase, endonuclease/exonuclease/phosphatase family); SFL14105.1 (Cardiolipin synthetase 2); SFL40926.1 (UPF0042 nucleotide-binding protein); SFL40945.1 (PTS system, mannose-specific IIA component); SFL40967.1 (Phosphocarrier protein); SFL40987.1 (Putative hemolysin) -> Mixed, incl. Import across plasma membrane, and Ribosomal small subunit binding
SFL13959.1 (PTS IIA-like nitrogen-regulatory protein PtsN); hpf (Ribosomal subunit interface protein); SFL14030.1 (Lipopolysaccharide export system protein LptC); SFL14066.1 (Ribonuclease D); SFL14086.1 (Metal-dependent hydrolase, endonuclease/exonuclease/phosphatase family); SFL14105.1 (Cardiolipin synthetase 2) -> Mixed, incl. Ribosomal small subunit binding, and Phospholipase_D-nuclease N-terminal
SFK87438.1 (Phosphotransferase system, enzyme I, PtsP); SFL40926.1 (UPF0042 nucleotide-binding protein); SFL40945.1 (PTS system, mannose-specific IIA component); SFL40967.1 (Phosphocarrier protein); SFL40987.1 (Putative hemolysin) -> Import across plasma membrane, and Regulation of cellular catabolic process
ruvC (Holliday junction endonuclease RuvC); ruvA (Holliday junction DNA helicase subunit RuvA); ruvB (Holliday junction DNA helicase subunit RuvB); SFK86417.1 (Hypothetical protein); SFK86441.1 (acyl-CoA thioester hydrolase); tolQ (Cell division and transport-associated protein TolQ); SFK86486.1 (Cell division and transport-associated protein TolR); SFK86500.1 (Cell division and transport-associated protein TolA); tolB (TolB protein); pal (Peptidoglycan-associated lipoprotein); SFK86566.1 (Tol-pal system protein YbgF); tilS (tRNA(Ile)-lysidine synthase) -> Mixed, incl. Four-way junction helicase activity, and Cell cycle
tolQ (Cell division and transport-associated protein TolQ); SFK86486.1 (Cell division and transport-associated protein TolR); SFK86500.1 (Cell division and transport-associated protein TolA); tolB (TolB protein); pal (Peptidoglycan-associated lipoprotein); SFK86566.1 (Tol-pal system protein YbgF) -> Mixed, incl. WD40-like beta propeller, and MotA/TolQ/ExbB proton channel
ruvC (Holliday junction endonuclease RuvC); ruvA (Holliday junction DNA helicase subunit RuvA); ruvB (Holliday junction DNA helicase subunit RuvB); SFK86417.1 (Hypothetical protein); SFK86441.1 (acyl-CoA thioester hydrolase) -> Four-way junction helicase activity, and Endodeoxyribonuclease activity
SFK85913.1 (Transcriptional regulator, LacI family); SFK92111.1 (DNA-binding protein HU-beta); SFK93825.1 (Transcriptional regulator, LacI family); SFK91353.1 (Transcriptional regulator, LacI family); ihfA (Integration host factor subunit alpha); ihfB (Integration host factor subunit beta); SFL06369.1 (Protein of unknown function); SFL21418.1 (Hypothetical protein); SFL46011.1 (Transcriptional regulator, LacI family); SFL70520.1 (Integration host factor subunit beta) -> Bacterial (prokaryotic) histone like domain, and Periplasmic binding protein/LacI sugar binding domain
